Organism: Phoenix dactylifera

Inferred computationally, by protein orthology, from the curated rice pathway; names of forms and residue numbers follow that pathway's proteins.

Steps:

Reaction 1: (-)-(4S)-limonene synthase (plastid)
Equation: GPP -> (-)-limonene + PPi
Takes place in: plastid stroma
Catalyst: Homologues of exostosin family protein (LOC_OS01G01780.1), (4S)-limonene synthase activity (EC 4.2.3.16)
Where:
  GPP = geranyl diphosphate
  (-)-limonene = (4S)-limonene
  Homologues of exostosin family protein (LOC_OS01G01780.1) = any of PDK_30s705371g002, PDK_30s843291g005, PDK_30s996891g004

Genes (3): PDK_30s705371g002, PDK_30s843291g005, PDK_30s996891g004

Pathway: Monoterpene biosynthesis
Plant Reactome R-PDA-1119274; GO: monoterpene biosynthetic process (GO:0043693)

Part of: Secondary metabolism